Cornified envelope formation - Fusarium verticillioides
KEGG pathway fvr04382
Organism: Fusarium verticillioides (Eukaryotes > Fungi > Ascomycetes > Sordariomycetes)
The steps and any description are KEGG's general ones. This genome's genes are matched to them by orthology.
Class: Organismal Systems > Development and regeneration

Genes:
FVEG_10287: serine palmitoyltransferase [K00654; EC 2.3.1.50]
FVEG_12143: serine palmitoyltransferase [K00654; EC 2.3.1.50]
FVEG_14634: hypothetical protein [K00654; EC 2.3.1.50]
FVEG_05415: hypothetical protein [K04708; EC 1.1.1.102]
FVEG_07177: hypothetical protein [K04708; EC 1.1.1.102]
FVEG_10520: hypothetical protein [K04708; EC 1.1.1.102]
FVEG_04579: ceramide glucosyltransferase [K00720; EC 2.4.1.80]
FVEG_12217: hypothetical protein [K08726; EC 3.3.2.10, 3.1.3.76]
FVEG_06432: serine/threonine-protein phosphatase PP2A catalytic subunit [K04382; EC 3.1.3.16]
FVEG_07097: protein phosphatase 2 (formerly 2A), regulatory subunit [K03456]
FVEG_01508: protein phosphatase PP2A regulatory subunit [K04354]
FVEG_04543: hypothetical protein [K11584]
FVEG_01921: bleomycin hydrolase [K01372; EC 3.4.22.40]
